UDP-N-acetyl-alpha-D-glucosamine biosynthesis in Novimethylophilus kurashikiensis

Class: Nucleotide-sugar biosynthesis. Proteins placed by automatic annotation (unreviewed entries).

Sub-pathway: UDP-N-acetyl-alpha-D-glucosamine from N-acetyl-alpha-D-glucosamine 1-phosphate
Step 1 of 1: UDP-N-acetylglucosamine diphosphorylase (EC 2.7.7.23); glucosamine-1-phosphate N-acetyltransferase (EC 2.3.1.157). Genes: glmU (NMK_1302, A0A2R5FAN9)
  N-acetyl-alpha-D-glucosamine 1-phosphate + UTP + H(+) = UDP-N-acetyl-alpha-D-glucosamine + diphosphate [RHEA:13509]
  alpha-D-glucosamine 1-phosphate + acetyl-CoA = N-acetyl-alpha-D-glucosamine 1-phosphate + CoA + H(+) [RHEA:13725]
